L-methionine biosynthesis via salvage pathway in Methylobacterium oryzae CBMB20

Class: Amino-acid biosynthesis. Proteins placed by automatic annotation (unreviewed entries).

Sub-pathway: S-methyl-5-thio-alpha-D-ribose 1-phosphate from S-methyl-5'-thioadenosine (phosphorylase route)
Step 1 of 1: S-methyl-5'-thioadenosine phosphorylase (EC 2.4.2.28). Genes: mtnP (MOC_0622, A0A089NM08)
  S-methyl-5'-thioadenosine + phosphate = 5-(methylsulfanyl)-alpha-D-ribose 1-phosphate + adenine [RHEA:11852]

Sub-pathway: L-methionine from S-methyl-5-thio-alpha-D-ribose 1-phosphate
Step 1 of 6: S-methyl-5-thioribose-1-phosphate isomerase (EC 5.3.1.23). Genes: mtnA (MOC_4824, A0A089QDB9)
  5-(methylsulfanyl)-alpha-D-ribose 1-phosphate = 5-(methylsulfanyl)-D-ribulose 1-phosphate [RHEA:19989]
  5-deoxy-alpha-D-ribose 1-phosphate = 5-deoxy-D-ribulose 1-phosphate [RHEA:61296]
